Phosphatidylserine biosynthesis in Cathartes aura

Class: Phospholipid metabolism. Proteins placed by automatic annotation (unreviewed entries).

Member: L-serine-phosphatidylethanolamine phosphatidyltransferase (EC 2.7.8.29). Genes: N323_07100 (A0A091LF10)
  a 1,2-diacyl-sn-glycero-3-phosphoethanolamine + L-serine = a 1,2-diacyl-sn-glycero-3-phospho-L-serine + ethanolamine [RHEA:27606]
  a 1,2-diacyl-sn-glycero-3-phosphocholine + L-serine = a 1,2-diacyl-sn-glycero-3-phospho-L-serine + choline [RHEA:45088]
